Hydrogen sulfide biosynthesis in Clohesyomyces aquaticus

Class: Sulfur metabolism. Proteins placed by automatic annotation (unreviewed entries).

Sub-pathway: sulfite from sulfate
Step 1 of 3: sulfate adenylyltransferase (EC 2.7.7.4); adenylyl-sulfate kinase (EC 2.7.1.25). Genes: MET3 (BCR34DRAFT_620715, A0A1Y2ABM7)
  sulfate + ATP + H(+) = adenosine 5'-phosphosulfate + diphosphate [RHEA:18133]
  adenosine 5'-phosphosulfate + ATP = 3'-phosphoadenylyl sulfate + ADP + H(+) [RHEA:24152]
Step 2 of 3: adenylyl-sulfate kinase (EC 2.7.1.25). Genes: BCR34DRAFT_510761 (A0A1Y1ZU38)
  adenosine 5'-phosphosulfate + ATP = 3'-phosphoadenylyl sulfate + ADP + H(+) [RHEA:24152]
